Peptidoglycan biosynthesis in Flagellimonas oceani

Class: Cell wall biogenesis. Proteins placed by automatic annotation (unreviewed entries).

Member: D-alanine--D-alanine ligase (EC 6.3.2.4). Genes: ddl (GVT53_01495, A0A6G7IYU7)
  2 D-alanine + ATP = D-alanyl-D-alanine + ADP + phosphate + H(+) [RHEA:11224]
Member: UDP-N-acetylmuramate dehydrogenase (EC 1.3.1.98). Genes: murB (GVT53_01380, A0A6G7IXW6)
  UDP-N-acetyl-alpha-D-muramate + NADP(+) = UDP-N-acetyl-3-O-(1-carboxyvinyl)-alpha-D-glucosamine + NADPH + H(+) [RHEA:12248]
Member: glutamate racemase (EC 5.1.1.3). Genes: murI (GVT53_00220, A0A6G7IX50)
  L-glutamate = D-glutamate [RHEA:12813]
Member: UDP-N-acetylmuramoyl-L-alanine--D-glutamate ligase (EC 6.3.2.9). Genes: murD (GVT53_00640, A0A6G7IY43)
  UDP-N-acetyl-alpha-D-muramoyl-L-alanine + D-glutamate + ATP = UDP-N-acetyl-alpha-D-muramoyl-L-alanyl-D-glutamate + ADP + phosphate + H(+) [RHEA:16429]
Member: UDP-N-acetylglucosamine 1-carboxyvinyltransferase (EC 2.5.1.7). Genes: murA (GVT53_06630, A0A6G7J0H4)
  phosphoenolpyruvate + UDP-N-acetyl-alpha-D-glucosamine = UDP-N-acetyl-3-O-(1-carboxyvinyl)-alpha-D-glucosamine + phosphate [RHEA:18681]
Member: UDP-N-acetylmuramate--L-alanine ligase (EC 6.3.2.8). Genes: murC (GVT53_00655, A0A6G7IXD2)
  UDP-N-acetyl-alpha-D-muramate + L-alanine + ATP = UDP-N-acetyl-alpha-D-muramoyl-L-alanine + ADP + phosphate + H(+) [RHEA:23372]
Member: UDP-N-acetylmuramoyl-L-alanyl-D-glutamate--2,6-diaminopimelate ligase (EC 6.3.2.13). Genes: murE (GVT53_00630, A0A6G7IXH4)
  UDP-N-acetyl-alpha-D-muramoyl-L-alanyl-D-glutamate + meso-2,6-diaminopimelate + ATP = UDP-N-acetyl-alpha-D-muramoyl-L-alanyl-gamma-D-glutamyl-meso-2,6-diaminopimelate + ADP + phosphate + H(+) [RHEA:23676]
Member: UDP-N-acetylmuramoyl-tripeptide--D-alanyl-D-alanine ligase (EC 6.3.2.10). Genes: murF (GVT53_13875, A0A6G7J901)
  D-alanyl-D-alanine + UDP-N-acetyl-alpha-D-muramoyl-L-alanyl-gamma-D-glutamyl-meso-2,6-diaminopimelate + ATP = UDP-N-acetyl-alpha-D-muramoyl-L-alanyl-gamma-D-glutamyl-meso-2,6-diaminopimeloyl-D-alanyl-D-alanine + ADP + phosphate + H(+) [RHEA:28374]
Member: phospho-N-acetylmuramoyl-pentapeptide-transferase (EC 2.7.8.13). Genes: mraY (GVT53_00635, A0A6G7IYE1)
  UDP-N-acetyl-alpha-D-muramoyl-L-alanyl-gamma-D-glutamyl-meso-2,6-diaminopimeloyl-D-alanyl-D-alanine + di-trans,octa-cis-undecaprenyl phosphate = di-trans,octa-cis-undecaprenyl diphospho-N-acetyl-alpha-D-muramoyl-L-alanyl-D-glutamyl-meso-2,6-diaminopimeloyl-D-alanyl-D-alanine + UMP [RHEA:28386]
Member: undecaprenyldiphospho-muramoylpentapeptide beta-N-acetylglucosaminyltransferase (EC 2.4.1.227). Genes: murG (GVT53_00650, A0A6G7IXY2)
  di-trans,octa-cis-undecaprenyl diphospho-N-acetyl-alpha-D-muramoyl-L-alanyl-D-glutamyl-meso-2,6-diaminopimeloyl-D-alanyl-D-alanine + UDP-N-acetyl-alpha-D-glucosamine = di-trans,octa-cis-undecaprenyl diphospho-[N-acetyl-alpha-D-glucosaminyl-(1->4)]-N-acetyl-alpha-D-muramoyl-L-alanyl-D-glutamyl-meso-2,6-diaminopimeloyl-D-alanyl-D-alanine + UDP + H(+) [RHEA:31227]
